Protein translocation > endoplasmic reticulum > co-translational insertion system > SRP (signal recognition particle) complex > component SRP68
Zostera marina, MapMan bin assignment (PLAZA 5.0)

Identifier: 23.3.1.1.6
Parent bin: Protein translocation > endoplasmic reticulum > co-translational insertion system > SRP (signal recognition particle) complex

Genes assigned to this bin (2):
- Zosma06g25400
- Zosma06g25420
